Cytoskeleton in muscle cells - Trametes versicolor
KEGG pathway tvs04820
Organism: Trametes versicolor (Eukaryotes > Fungi > Basidiomycetes > Agaricomycetes)
The steps and any description are KEGG's general ones. This genome's genes are matched to them by orthology.
Only part of this genome's gene assignments is listed here.
Class: Cellular Processes > Cell motility

Genes
TRAVEDRAFT_30295: calcium ATPase transmembrane domain M-containing protein [K01539; EC 7.2.2.13]
TRAVEDRAFT_36490: aminophospholipid-transporting P-type ATPase [K01539; EC 7.2.2.13]
TRAVEDRAFT_54983: phosphopyruvate hydratase [K01689; EC 4.2.1.11]
TRAVEDRAFT_121593: F-actin capping protein alpha subunit [K10364]
TRAVEDRAFT_126825: F-actin capping protein beta subunit [K10365]
